GPHA2
Organism: Sus scrofa

Receptors in cell-cell communication lists:
- TSHR (Thyrotropin receptor): listed by ConnectomeDB2025; inferred from the human pair; PMID 12045258